Organism: Micromonospora coriariae. Proteins placed by automatic annotation (unreviewed entries).

Member: coproporphyrinogen III oxidase (coproporphyrin-forming) (EC 1.3.3.15). Genes: GA0070607_0972 (A0A1C4UQ54)
  coproporphyrinogen III + 3 O2 = coproporphyrin III + 3 H2O2 [RHEA:43436]
Member: coproporphyrin ferrochelatase (EC 4.99.1.9). Genes: cpfC (GA0070607_4500, A0A1C4X099)
  Fe-coproporphyrin III + 2 H(+) = coproporphyrin III + Fe(2+) [RHEA:49572]

Pathway: protoheme biosynthesis (porphyrin-containing compound metabolism) in Micromonospora coriariae.
